A KEGG organism pathway
Organism: Sulfurospirillum sp. 1612 (Prokaryotes > Bacteria > Campylobacterota > Sulfurospirillum)
Projected from a reference pathway through KEGG orthologs, so not all of it need apply to this organism.
Only part of this genome's gene assignments is listed here.

Genes
* eno (SFB89_11665): enolase 1/2/3 [K01689; EC 4.2.1.11]
* rho (SFB89_03790): transcription termination factor Rho [K03628]
* recQ (SFB89_10060): ATP-dependent DNA helicase RecQ [K03654; EC 5.6.2.4]
* dnaK (SFB89_05250): molecular chaperone DnaK [K04043]
* groL (SFB89_07930): chaperonin GroEL [K04077; EC 5.6.1.7]
* rny (SFB89_06465): ribonucrease Y [K18682; EC 3.1.-.-]
* ppk2 (SFB89_02165): polyphosphate kinase [K22468; EC 2.7.4.34]
* ppk2 (SFB89_03750): polyphosphate kinase [K22468; EC 2.7.4.34]

The pathway described above: RNA degradation - Sulfurospirillum sp. 1612
KEGG pathway sulu03018
Class: Genetic Information Processing > Folding, sorting and degradation

The correct processing, quality control and turnover of cellular RNA molecules are critical to many aspects in the expression of genetic information. In eukaryotes, two major pathways of mRNA decay exist and both pathways are initiated by poly(A) shortening of the mRNA. In the 5' to 3' pathway, this is followed by decapping which then permits the 5' to 3' exonucleolytic degradation of transcripts. In the 3' to 5' pathway, the exosome, a large multisubunit complex, plays a key role. The exosome exists in archaeal cells, too. In bacteria, endoribonuclease E, a key enzyme involved in RNA decay and processing, organizes a protein complex called degradosome. RNase E or R interacts with the phosphate-dependent exoribonuclease polynucleotide phosphorylase, DEAD-box helicases, and additional factors in the RNA-degrading complex.
